Organism: Bifidobacterium tibiigranuli. Proteins placed by automatic annotation (unreviewed entries).

Other members. Genes: DDE84_02700 (A0A5N6S2I6)

Pathway: protein glycosylation (protein modification) in Bifidobacterium tibiigranuli.
